Cornified envelope formation - Empidonax traillii (willow flycatcher)
KEGG pathway etl04382
Organism: Empidonax traillii (willow flycatcher) (Eukaryotes > Animals > Birds > Passeriformes)
Derived from the reference map by orthology, which does not show that the pathway is active here.
Class: Organismal Systems > Development and regeneration

[Interactions and regulation (reference wiring, genes placed by orthology)]
- Ultra-long-chain omega-hydroxy fatty acid binds DSG2/114057186 [DSG4].

[Genes]
- SPTLC3 (114057373): serine palmitoyltransferase 3 isoform X1 [K00654; EC 2.3.1.50]
- SPTLC2 (114057420): serine palmitoyltransferase 2 [K00654; EC 2.3.1.50]
- SPTLC1 (114062222): serine palmitoyltransferase 1 [K00654; EC 2.3.1.50]
- UGCG (114071338): ceramide glucosyltransferase [K00720; EC 2.4.1.80]
- 114069571: lysosomal acid glucosylceramidase-like [K01201; EC 3.2.1.45]
- FURIN (114064267): furin [K01349; EC 3.4.21.75]
- CAPN11 (114059349): calpain-1 [K01367; EC 3.4.22.52]
- BLMH (114061223): bleomycin hydrolase [K01372; EC 3.4.22.40]
- 114070884: protein-arginine deiminase [K01481; EC 3.5.3.15]
- PADI2 (114070885): protein-arginine deiminase [K01481; EC 3.5.3.15]
- HAL (114059234): histidine ammonia-lyase [K01745; EC 4.3.1.3]
- PPP2R1A (114072490): serine/threonine-protein phosphatase 2A regulatory subunit A [K03456]
- PPP2R2C (114065675): serine/threonine-protein phosphatase 2A regulatory subunit B [K04354]
- PPP2R2D (114066115): serine/threonine-protein phosphatase 2A regulatory subunit B [K04354]
- PPP2R2B (114067114): serine/threonine-protein phosphatase 2A regulatory subunit B [K04354]
- PPP2R2A (114070639): serine/threonine-protein phosphatase 2A regulatory subunit B [K04354]
- PPP2CA (114063911): serine\/threonine-protein phosphatase 2A catalytic subunit alpha isoform [K04382; EC 3.1.3.16]
- PPP2CB (114069590): serine\/threonine-protein phosphatase 2A catalytic subunit beta isoform [K04382; EC 3.1.3.16]
- KDSR (114065311): 3-dehydrosphinganine reductase [K04708; EC 1.1.1.102]
- 114063008: transglutaminase 3 [K05620; EC 2.3.2.13]
- 114057064: transglutaminase 5 [K05622; EC 2.3.2.13]
- ABCA12 (114060670): ATP-binding cassette sub-family A member 12 [K05646]
- TJP1 (114064909): tight junction protein 1 [K05701]
- CLDN18 (114054851): claudin [K06087]
- 114055591: claudin [K06087]
- CLDN25 (114056266): claudin [K06087]
- CLDN1 (114057590): claudin [K06087]
- CLDN16 (114057596): claudin [K06087]
- CLDN10 (114057673): claudin [K06087]
- CLDN34 (114060624): claudin [K06087]
- CLDN11 (114061182): claudin [K06087]
- CLDN23 (114061379): claudin [K06087]
- CLDN5 (114061803): claudin [K06087]
- 114062340: claudin [K06087]
- 114063782: claudin [K06087]
- CLDN4 (114063783): claudin [K06087]
- 114063803: claudin [K06087]
- CLDN12 (114064364): claudin [K06087]
- CLDN2 (114066220): claudin [K06087]
- 114066838: claudin [K06087]
- CLDN19 (114066844): claudin [K06087]
- 114069405: claudin [K06087]
- 114069407: claudin [K06087]
- CLDN14 (114071869): claudin [K06087]
- 114073109: claudin [K06087]
- OCLN (114071852): occludin [K06088]
- COL4A5 (114059691): collagen alpha-5(IV) chain isoform X1 [K06237]
- COL4A2 (114059817): collagen alpha-2(IV) chain [K06237]
- COL4A1 (114059824): collagen alpha-1(IV) chain [K06237]
- 114065833: collagen alpha-6(IV) chain-like [K06237]
- COL4A3 (114066308): collagen alpha-3(IV) chain [K06237]
- COL4A4 (114068748): collagen alpha-4(IV) chain [K06237]
- LAMA5 (114056424): laminin, alpha 3/5 [K06240]
- LAMA3 (114059290): laminin, alpha 3/5 [K06240]
- LAMB3 (114063118): laminin, beta 3 [K06244]
- LAMC2 (114066111): laminin, gamma 2 [K06246]
- ITGA6 (114054920): integrin alpha-6 isoform X1 [K06485]
- ITGB4 (114063396): integrin beta-4 isoform X1 [K06525]
- DSG2 (114057194): desmoglein-2 [K07597]
- 114057186: desmoglein 4 [K07599]
- COL17A1 (114064708): collagen type XVII alpha [K07603]
- 114069260: keratin, type I cytoskeletal 19-like [K07604]
- 114069268: keratin, type I cytoskeletal 19 [K07604]
- ST14 (114070128): suppressor of tumorigenicity protein 14 [K08670; EC 3.4.21.109]
- PCSK6 (114055255): proprotein convertase subtilisin/kexin type 6 [K08672; EC 3.4.21.-]
- SLC27A4 (114054544): long-chain fatty acid transport protein 4 [K08745; EC 6.2.1.-]
- 114071808: long-chain fatty acid transport protein 1-like [K08745; EC 6.2.1.-]
- JUP (114071840): junction plakoglobin [K10056]
- ELOVL1 (114066170): elongation of very long chain fatty acids protein 1 [K10247; EC 2.3.1.199]
- 114066535: elongation of very long chain fatty acids protein 4 [K10249; EC 2.3.1.199]
- ELOVL4 (114067169): elongation of very long chain fatty acids protein 4 [K10249; EC 2.3.1.199]
- DSP (114064373): desmoplakin isoform X1 [K10381]
- DST (114059813): dystonin [K10382]
- EVPL (114070245): envoplakin [K10383]
- 114070374: loricrin [K10385]
- PPL (114060267): periplakin [K10386]
- PKP1 (114064783): plakophilin 1 [K10387]
- PLEC (114070855): plectin [K10388]
- PPP2R3A (114054822): serine/threonine-protein phosphatase 2A regulatory subunit B'' [K11583]
- PPP2R3B (114059541): serine/threonine-protein phosphatase 2A regulatory subunit B'' [K11583]
- PPP2R3C (114060581): serine/threonine-protein phosphatase 2A regulatory subunit B'' [K11583]
- PPP2R5A (114060883): serine/threonine-protein phosphatase 2A regulatory subunit B' [K11584]
- PPP2R5C (114062307): serine/threonine-protein phosphatase 2A regulatory subunit B' [K11584]
- PPP2R5D (114066758): serine/threonine-protein phosphatase 2A regulatory subunit B' [K11584]
- PPP2R5E (114069186): serine/threonine-protein phosphatase 2A regulatory subunit B' [K11584]
- PKP2 (114062602): plakophilin-2 [K12642]
- ABHD5 (114064482): abhydrolase domain-containing protein 5 [K13699; EC 2.3.1.51]
- COL7A1 (114057924): collagen type VII alpha [K16628]
- PNPLA1 (114064790): omega-hydroxyceramide transacylase [K16813; EC 2.3.1.296]
- GBA2 (114069734): non-lysosomal glucosylceramidase [K17108; EC 3.2.1.45]
- S100A10 (114071456): protein S100-A10 [K17274]
- TCHH (114071764): trichohyalin [K18626]
- 114071482: hydroperoxy icosatetraenoate dehydratase/isomerase [K18684; EC 4.2.1.152, 5.4.4.7]
- 114073536: uncharacterized protein LOC114073536 [K21128]
- S100A1 (114073216): protein S100-A1 [K23758]
- S100A11 (114071769): protein S100-A11/13 [K23765]
- CERS3 (114068286): very-long-chain ceramide synthase / ultra-long-chain ceramide synthase [K24622; EC 2.3.1.297, 2.3.1.298]
- KAZN (114068730): kazrin [K28344]
- PKP3 (114063273): plakophilin 3 [K28841]
